Nitrate reduction (assimilation) in Dissoconium aciculare CBS 342.82

Class: Nitrogen metabolism. Proteins placed by automatic annotation (unreviewed entries).

Member: nitrite reductase [NAD(P)H] (EC 1.7.1.4); nitrite reductase (NADH) (EC 1.7.1.15). Genes: K489DRAFT_317713 (A0A6J3M714)
  NH4(+) + 3 NAD(+) + 2 H2O = nitrite + 3 NADH + 5 H(+) [RHEA:24628]
  NH4(+) + 3 NADP(+) + 2 H2O = nitrite + 3 NADPH + 5 H(+) [RHEA:24632]
